A KEGG organism pathway
Organism: Myotis myotis (greater mouse-eared bat) (Eukaryotes > Animals > Mammals > Chiroptera)
Genes are placed on KEGG's reference pathway by orthology. The organism may not use every step.

[Genes]
* 118666822: membrane cofactor protein-like [K04007]
* 118673250: membrane cofactor protein-like [K04007]
* 118673252: membrane cofactor protein-like [K04007]
* 118673253: LOW QUALITY PROTEIN: membrane cofactor protein-like [K04007]
* 118673254: membrane cofactor protein-like [K04007]
* 118673464: membrane cofactor protein-like isoform X1 [K04007]
* 118673478: membrane cofactor protein-like [K04007]
* 118673481: membrane cofactor protein-like [K04007]
* CD80 (118676556): T-lymphocyte activation antigen CD80 [K05412]
* CD86 (118676515): T-lymphocyte activation antigen CD86 isoform X1 [K05413]
* CXADR (118676068): coxsackievirus and adenovirus receptor [K06788]

Name of this pathway: Virion - Adenovirus - Myotis myotis (greater mouse-eared bat)
KEGG pathway mmyo03267
Class: Genetic Information Processing > Information processing in viruses
